Fatty acid activation in Nocardia tenerifensis NBRC 101015
Subsystem of EMBL GEMs Nocardia tenerifensis NBRC 101015, a genome-scale metabolic model of Nocardia tenerifensis NBRC 101015. It holds 6 reactions and 11 genes.
The model file names no subsystems; reactions are grouped by the subsystem or pathway that their identifiers have in BiGG, VMH, KEGG or MetaCyc, so a group may be only a fragment of its pathway.

1. Fatty acid  CoA ligase  hexadecanoate, EC 6.2.1.3
   ATP + Coenzyme A + Hexadecanoate (n-C16:0) → AMP + Palmitoyl-CoA (n-C16:0CoA) + Diphosphate  (cytosol)
   Genes: WP_040731222.1 or WP_040732548.1 or WP_040735655.1 or WP_040736935.1 or WP_040737411.1 or WP_040738491.1 or WP_040740131.1 or WP_040742635.1 or WP_040742995.1 or WP_083895124.1

2. Fatty acid  CoA ligase  hexadecenoate
   ATP + Coenzyme A + Hexadecenoate (n-C16:1) → AMP + Hexadecenoyl-CoA (n-C16:1CoA) + Diphosphate  (cytosol)
   Genes: WP_040731222.1 or WP_040732548.1 or WP_040737411.1 or WP_040740131.1 or WP_040742635.1 or WP_083895124.1

3. Fatty acid  CoA ligase  octadecanoate, EC 6.2.1.3
   ATP + Coenzyme A + Octadecanoate (n-C18:0) → AMP + Diphosphate + Stearoyl-CoA (n-C18:0CoA)  (cytosol)
   Genes: WP_040731222.1 or WP_040742635.1

4. Fatty acid  CoA ligase  octadecenoate
   ATP + Coenzyme A + Octadecenoate (n-C18:1) → AMP + Octadecenoyl-CoA (n-C18:1CoA) + Diphosphate  (cytosol)
   Genes: WP_040731222.1 or WP_040732548.1 or WP_040737411.1 or WP_040740131.1 or WP_040742635.1 or WP_083895124.1 or WP_085998160.1

5. Fatty-acid--CoA ligase
   ATP + Coenzyme A + Arachidic acid → AMP + Diphosphate + Arachidyl coenzyme A  (cytosol)
   Genes: WP_040731222.1 or WP_040742635.1

6. Fatty-acid--CoA ligase (octanoate), EC 6.2.1.3
   ATP + Coenzyme A + Octanoate (n-C8:0) → AMP + Octanoyl-CoA (n-C8:0CoA) + Diphosphate  (cytosol)
   Genes: WP_040731222.1 or WP_040742635.1 or WP_040742995.1

Genes: WP_040731222.1, WP_040732548.1, WP_040735655.1, WP_040736935.1, WP_040737411.1, WP_040738491.1, WP_040740131.1, WP_040742635.1, WP_040742995.1, WP_083895124.1, WP_085998160.1